# Secondary metabolism > terpenoids > methylerythritol phosphate (MEP) pathway

Organism: Anthoceros agrestis
Source: MapMan bin assignment (PLAZA 5.0)

Secondary metabolism > terpenoids > methylerythritol phosphate (MEP) pathway > 1-deoxy-d-xylulose 5-phosphate import (1):
- AagrBONN_evm.TU.Sc2ySwM_228.1076

Secondary metabolism > terpenoids > methylerythritol phosphate (MEP) pathway > 1-deoxy-D-xylulose 5-phosphate synthase (DXS) (2):
AagrBONN_evm.TU.Sc2ySwM_117.2438, AagrBONN_evm.TU.Sc2ySwM_228.1483

Secondary metabolism > terpenoids > methylerythritol phosphate (MEP) pathway > 1-deoxy-D-xylulose 5-phosphate reductase (DXR) (1):
AagrBONN_evm.TU.Sc2ySwM_228.1199

Secondary metabolism > terpenoids > methylerythritol phosphate (MEP) pathway > 4-diphosphocytidyl-2-C-methyl-D-erythritol synthase (2):
AagrBONN_evm.TU.Sc2ySwM_362.419, AagrBONN_evm.TU.Sc2ySwM_362.430

Secondary metabolism > terpenoids > methylerythritol phosphate (MEP) pathway > 4-diphosphocytidyl-2-C-methyl-D-erythritol kinase (1):
- AagrBONN_evm.TU.Sc2ySwM_228.3849

Secondary metabolism > terpenoids > methylerythritol phosphate (MEP) pathway > 4-hydroxy-3-methylbut-2-enyl diphosphate synthase (1):
AagrBONN_evm.TU.Sc2ySwM_117.2437

Secondary metabolism > terpenoids > methylerythritol phosphate (MEP) pathway > 4-hydroxy-3-methylbut-2-enyl diphosphate reductase (1):
AagrBONN_evm.TU.Sc2ySwM_344.2188

Identifier: 9.1.2
Parent bin: Secondary metabolism > terpenoids
Child terms with annotated genes: Secondary metabolism > terpenoids > methylerythritol phosphate (MEP) pathway > 1-deoxy-d-xylulose 5-phosphate import (1); Secondary metabolism > terpenoids > methylerythritol phosphate (MEP) pathway > 1-deoxy-D-xylulose 5-phosphate synthase (DXS) (2); Secondary metabolism > terpenoids > methylerythritol phosphate (MEP) pathway > 1-deoxy-D-xylulose 5-phosphate reductase (DXR) (1); Secondary metabolism > terpenoids > methylerythritol phosphate (MEP) pathway > 4-diphosphocytidyl-2-C-methyl-D-erythritol synthase (2); Secondary metabolism > terpenoids > methylerythritol phosphate (MEP) pathway > 4-diphosphocytidyl-2-C-methyl-D-erythritol kinase (1); Secondary metabolism > terpenoids > methylerythritol phosphate (MEP) pathway > 4-hydroxy-3-methylbut-2-enyl diphosphate synthase (1); Secondary metabolism > terpenoids > methylerythritol phosphate (MEP) pathway > 4-hydroxy-3-methylbut-2-enyl diphosphate reductase (1)
